Phosphatidylethanolamine biosynthesis in Phaeocystidibacter luteus

Class: Phospholipid metabolism. Proteins placed by automatic annotation (unreviewed entries).

Sub-pathway: phosphatidylethanolamine from CDP-diacylglycerol
Step 2 of 2: phosphatidylserine decarboxylase (EC 4.1.1.65). Genes: psd (F8C67_13110, A0A6N6RKG2)
  a 1,2-diacyl-sn-glycero-3-phospho-L-serine + H(+) = a 1,2-diacyl-sn-glycero-3-phosphoethanolamine + CO2 [RHEA:20828]
